One subsystem of EMBL GEMs Parachlamydia acanthamoebae UV 7, a genome-scale metabolic model of Parachlamydia acanthamoebae UV 7: 4 reactions and 3 genes.
The model file names no subsystems; reactions are grouped by the subsystem or pathway that their identifiers have in BiGG, VMH, KEGG or MetaCyc, so a group may be only a fragment of its pathway.

reaction | equation | compartment | EC | gene rule | PMID
Hydroxyacylglutathione hydrolase | H2O + (R)-S-Lactoylglutathione → Reduced glutathione + H+ + D-Lactate | cytosol | 3.1.2.6 | WP_006340526.1 or WP_006340649.1 | -
Lacaldehyde reductase (R-propane-1,2-diol forming) | H+ + D-Lactaldehyde + NADH ⇌ (R)-Propane-1,2-diol + NAD+ | cytosol | 1.1.1.77 | - | -
Methylglyoxal synthase | Dihydroxyacetone phosphate → Methylglyoxal + Phosphate | cytosol | 4.2.3.3 | none (spontaneous) | -
Aldose reductase (methylglyoxal) | H+ + Methylglyoxal + NADPH → Acetol + NADP+ | cytosol | 1.1.1.- | WP_013925205.1 | -

Genes: WP_013925205.1, WP_006340526.1, WP_006340649.1

Subsystem: Methylglyoxal Metabolism